MapMan bin: Protein homeostasis > ubiquitin-proteasome system > 26S proteasome > 20S core particle > beta-type components > component beta type-3
Species: Solanum tuberosum
Database: MapMan bin assignment (PLAZA 5.0)
Identifier: 19.2.5.1.2.3
Parent bin: Protein homeostasis > ubiquitin-proteasome system > 26S proteasome > 20S core particle > beta-type components

Genes assigned to this bin (1):
- LOC102599420 (proteasome subunit beta type-3-A)
